EMBL GEMs Streptomyces mobaraensis NBRC 13819 DSM 40847: Murein Recycling
Organism: Streptomyces mobaraensis NBRC 13819 DSM 40847
21 reactions and 9 genes.
The model file names no subsystems; reactions are grouped by the subsystem or pathway that their identifiers have in BiGG, VMH, KEGG or MetaCyc, so a group may be only a fragment of its pathway.

1. D-alanine-D-alanine dipeptidase (ALAALAD), EC 3.4.13.22
   D-Alanyl-D-alanine + H2O -> 2 D-Alanine  (cytosol)
   Genes: WP_004944563.1

2. Murein D,D-endopeptidase (murein5px4p) (periplasm) (MDDEP3pp)
   H2O + Two disacharide linked murein units, pentapeptide crosslinked tetrapeptide (A2pm->D-ala) (middle of chain) -> Two linked disacharide pentapeptide and tetrapeptide murein units (uncrosslinked, middle of chain)  (periplasm)
   Genes: WP_078587742.1 or WP_078588231.1

3. Murein D,D-endopeptidase (murein4px4px4p) (periplasm) (MDDEP4pp)
   H2O + Three disacharide linked murein units (tetrapeptide crosslinked tetrapeptide (A2pm->D-ala) & tetrapeptide corsslinked tetrapeptide (A2pm->D-ala)) (middle of chain) -> Three disacharide linked murein units (tetrapeptide crosslinked tetrapeptide (A2pm->D-ala), one uncrosslinked tetrapaptide) (middle of chain)  (periplasm)
   Genes: WP_078587742.1 or WP_078588231.1

4. Murein lytic transglycosylase (murein4px4p4p) (periplasm) (MLTGY4pp)
   Three disacharide linked murein units (tetrapeptide crosslinked tetrapeptide (A2pm->D-ala), one uncrosslinked tetrapaptide) (middle of chain) -> N-Acetyl-D-glucosamine(anhydrous)N-Acetylmuramyl-tetrapeptide + Two disacharide linked murein units, tetrapeptide corsslinked tetrapeptide (A2pm->D-ala) (middle of chain)  (periplasm)
   Genes: WP_004955344.1

5. N-Acetyl-D-glucosamine(anhydrous)N-Acetylmuramyl-tetrapeptide amidase (periplasm) (AGM4PApp)
   N-Acetyl-D-glucosamine(anhydrous)N-Acetylmuramyl-tetrapeptide + H2O -> L-alanine-D-glutamate-meso-2,6-diaminoheptanedioate-D-alanine + N-Acetyl-D-glucosamine(anhydrous)N-Acetylmuramic acid  (periplasm)
   Genes: WP_040889996.1

6. Tetrapeptide L,D-carboxypeptidase (periplasm) (4PCPpp)
   L-alanine-D-glutamate-meso-2,6-diaminoheptanedioate-D-alanine + H2O -> L-alanine-D-glutamate-meso-2,6-diaminoheptanedioate + D-Alanine  (periplasm)

7. Tripeptide (LalaDgluMdap) transport via ABC system (periplasm) (3PEPTabcpp)
   ATP [cytosol] + H2O [cytosol] + L-alanine-D-glutamate-meso-2,6-diaminoheptanedioate [periplasm] -> L-alanine-D-glutamate-meso-2,6-diaminoheptanedioate [cytosol] + ADP [cytosol] + H+ [cytosol] + Phosphate [cytosol]

8. UDP-N-acetylmuramate:L-alanyl-gamma-D-glutamyl-meso-diaminopimelate ligase (UM3PL)
   L-alanine-D-glutamate-meso-2,6-diaminoheptanedioate + ATP + UDP-N-acetylmuramate -> ADP + H+ + Phosphate + UDP-N-acetylmuramoyl-L-alanyl-D-gamma-glutamyl-meso-2,6-diaminopimelate  (cytosol)

9. GlcNAc-anhMurNAc transport in via proton symport (periplasm) (AGMt2pp)
   N-Acetyl-D-glucosamine(anhydrous)N-Acetylmuramic acid [periplasm] + H+ [periplasm] -> N-Acetyl-D-glucosamine(anhydrous)N-Acetylmuramic acid [cytosol] + H+ [cytosol]

10. N-Acetyl-D-glucosamine(anhydrous)N-Acetylmuramyl beta -1,4-N-acetylglucosaminidase (AGMH)
   N-Acetyl-D-glucosamine(anhydrous)N-Acetylmuramic acid + H2O -> N-Acetyl-D-glucosamine + 1,6-anhydrous-N-Acetylmuramate  (cytosol)

11. N-acetylglucosamine kinase (ACGAMK), EC 2.7.1.59
   N-Acetyl-D-glucosamine + ATP -> N-Acetyl-D-glucosamine 6-phosphate + ADP + H+  (cytosol)

12. 1,6-anhydrous-N-Acetylmuramate kinase (ANHMK)
   1,6-anhydrous-N-Acetylmuramate + ATP + H2O -> N-acetylmuramate 6-phosphate + ADP + H+  (cytosol)

13. N-Acetyl-D-glucosamine(anhydrous)N-Acetylmuramyl-tetrapeptide L,D-carboxypeptidase (periplasmic) (AGM4PCPpp)
   N-Acetyl-D-glucosamine(anhydrous)N-Acetylmuramyl-tetrapeptide + H2O -> D-Alanine + N-Acetyl-D-glucosamine(anhydrous)N-Acetylmuramyl-tripeptide  (periplasm)

14. GlcNAc-anhMurNAc tripeptide transport in via proton symport (periplasm) (AGM3Pt2pp)
   N-Acetyl-D-glucosamine(anhydrous)N-Acetylmuramyl-tripeptide [periplasm] + H+ [periplasm] -> N-Acetyl-D-glucosamine(anhydrous)N-Acetylmuramyl-tripeptide [cytosol] + H+ [cytosol]

15. N-Acetyl-D-glucosamine(anhydrous)N-Acetylmuramyl-tripeptide amidase (AGM3PA)
   N-Acetyl-D-glucosamine(anhydrous)N-Acetylmuramyl-tripeptide + H2O -> L-alanine-D-glutamate-meso-2,6-diaminoheptanedioate + N-Acetyl-D-glucosamine(anhydrous)N-Acetylmuramic acid  (cytosol)
   Genes: WP_004954239.1 or WP_040889996.1

16. N-Acetyl-D-glucosamine(anhydrous)N-Acetylmuramyl-tripeptide beta -1,4-N-acetylglucosaminidase (AGM3PH)
   N-Acetyl-D-glucosamine(anhydrous)N-Acetylmuramyl-tripeptide + H2O -> N-Acetyl-D-glucosamine + 1,6-anhydrous-N-Acetylmuramyl-tripeptide  (cytosol)

17. Anhydrous-N-Acetylmuramyl-tripeptide amidase (AM3PA)
   1,6-anhydrous-N-Acetylmuramyl-tripeptide + H2O -> L-alanine-D-glutamate-meso-2,6-diaminoheptanedioate + 1,6-anhydrous-N-Acetylmuramate  (cytosol)
   Genes: WP_004954239.1 or WP_040889996.1

18. Murein D,D-endopeptidase (murein4px4p) (periplasm) (MDDEP1pp)
   H2O + Two disacharide linked murein units, tetrapeptide corsslinked tetrapeptide (A2pm->D-ala) (middle of chain) -> Two linked disacharide tetrapeptide murein units (uncrosslinked, middle of chain)  (periplasm)
   Genes: WP_078587742.1 or WP_078588231.1

19. Murein lytic transglycosylase (murein4p4p) (periplasm) (MLTGY1pp)
   Two linked disacharide tetrapeptide murein units (uncrosslinked, middle of chain) -> 2 N-Acetyl-D-glucosamine(anhydrous)N-Acetylmuramyl-tetrapeptide  (periplasm)
   Genes: WP_004955344.1

20. Murein L,D-endopeptidase (murein5px3p) (periplasm) (MLDEP2pp)
   H2O + Two disacharide linked murein units, pentapeptide corsslinked tripeptide (A2pm->A2pm) (middle of chain) -> Two linked disacharide pentapeptide and tripeptide murein units (uncrosslinked, middle of chain)  (periplasm)
   Genes: WP_004947543.1 or WP_004949023.1 or WP_004949028.1

21. Murein lytic transglycosylase (murein4p3p) (periplasm) (MLTGY2pp)
   Two linked disacharide tetrapeptide and tripeptide murein units (uncrosslinked, middle of chain) -> N-Acetyl-D-glucosamine(anhydrous)N-Acetylmuramyl-tripeptide + N-Acetyl-D-glucosamine(anhydrous)N-Acetylmuramyl-tetrapeptide  (periplasm)
   Genes: WP_004955344.1

Genes: WP_004954239.1, WP_040889996.1, WP_004944563.1, WP_078587742.1, WP_078588231.1, WP_004947543.1, WP_004949023.1, WP_004949028.1, WP_004955344.1